Pathway: Quorum sensing - Laribacter hongkongensis
KEGG pathway lhk02024
Organism: Laribacter hongkongensis (Prokaryotes > Bacteria > Betaproteobacteria > Laribacter)
Genes are placed on KEGG's reference pathway by orthology. The organism may not use every step.
Class: Cellular Processes > Cellular community - prokaryotes

Quorum sensing (QS) is a regulatory system that allows bacteria to share information about cell density and adjust gene expression accordingly. All QS bacteria produce and release chemical signal molecules called autoinducers (AIs) that increase in concentration as a function of cell density. The most commonly studied AIs belong to one of the following three categories: acylated homoserine lactones, also referred to as AI-1, used by Gram-negative bacteria; peptide signals, used by Gram-positive bacteria; and AI-2, used by both Gram-negative and Gram-positive bacteria. QS can be divided into at least 4 steps: production of AIs by the bacterial cell; release of AIs, either actively or passively, into the surrounding environment; recognition of AIs by specific receptors; and leading to changes in gene regulation once they exceed a threshold concentration. The processes controlled by QS include virulence, competence, conjugation, antibiotic production, motility, sporulation, and biofilm formation.

[Interactions and regulation (reference wiring, genes placed by orthology)]
- qseC-1/qseC-2 activates ompR/LHK_01812 [qseB] and kdpE by phosphorylation.
- LHK_02408 [crp] induces expression of zur.

[Genes]
- hfq (LHK_00690): Hfq [K03666]
- trpE (LHK_01843): TrpE [K01657; EC 4.1.3.27]
- pabA (LHK_01495): PabA [K01658; EC 4.1.3.27]
- aroG (LHK_00038): AroG [K01626; EC 2.5.1.54]
- qseC-1 (LHK_00328): QseC [K07645; EC 2.7.13.3]
- qseC-2 (LHK_01813): QseC [K07645; EC 2.7.13.3]
- ompR (LHK_00329): OmpR [K07666]
- LHK_01812: two component transcriptional regulator, winged helix family [K07666]
- kdpE (LHK_01576): KdpE [K07667]
- gadC (LHK_01096): GadC [K20265]
- LHK_00334: putative ABC transport system, substrate-binding exported protein [K02055]
- LHK_00333: binding-protein-dependent transport systems inner membrane component [K02053]
- LHK_00336: binding-protein-dependent transport systems inner membrane component [K02053]
- LHK_01963: probable amino acid ABC transporter [K01999]
- LHK_01862: probable amino acid ABC transporter [K01999]
- LHK_02100: probable amino acid ABC transporter [K01999]
- LHK_00213: putative branched-chain amino acid transport system substrate-binding protein [K01999]
- livH (LHK_01914): LivH [K01997]
- LHK_00211: ABC transporter permease protein [K01997]
- LHK_00212: ABC-type branched-chain amino acid transport system, permease component [K01998]
- livM (LHK_01913): LivM [K01998]
- livG (LHK_01912): LivG [K01995]
- LHK_00210: ABC transporter ATP-binding protein [K01995]
- livF-1 (LHK_00214): LivF [K01996]
- livF-2 (LHK_01911): LivF [K01996]
- fadD2 (LHK_01931): FadD2 [K01897; EC 6.2.1.3]
- acs2 (LHK_00209): Acs2 [K01897; EC 6.2.1.3]
- LHK_00715: Probable long chain fatty-acid CoA ligase [K01897; EC 6.2.1.3]
- LHK_02408: cAMP-binding protein - catabolite gene activator and regulatory subunit of cAMP-dependent protein kinase [K10914]
- zur (LHK_01344): Zur [K09823]
- ribD (LHK_00732): RibD [K11752; EC 3.5.4.26, 1.1.1.193]
- oprM (LHK_02931): OprM [K18139]
- LHK_02131: RND efflux system, outer membrane lipoprotein, NodT family precursor [K18139]
- LHK_01424: RND efflux system, outer membrane lipoprotein, NodT family precursor [K18139]
- LHK_02241: Putative outer membrane transport protein involved in copper (Silver) tolerance [K18139]
- yidC (LHK_03236): YidC [K03217]
- secE (LHK_00240): SecE [K03073]
- secG (LHK_00526): SecG [K03075]
- secY (LHK_00273): SecY [K03076]
- LHK_02759: probable transmembrane protein [K03210]
- LHK_03041: Protein translocase subunit secA [K03070; EC 7.4.2.8]
- ftsY (LHK_00234): FtsY [K03110]
- secB (LHK_02838): SecB [K03071]
- ffh (LHK_02483): Ffh [K03106; EC 3.6.5.4]

[Compounds on the reference map, across all species]
Oxygen; Orthophosphate; Sulfate; Succinate semialdehyde; 4-Aminobutanoate; L-Noradrenaline; L-Adrenaline; L-Fucose; N-Butyryl-L-homoserine lactone; N-(3-Oxooctanoyl)homoserine lactone; N-Heptanoylhomoserine lactone; N-(3-Hydroxy-7-cis-tetradecenoyl)homoserine lactone; 2-Heptyl-3-hydroxy-quinolone; AI-2; 3',5'-Cyclic diGMP; CAI-1; N-Acyl-L-homoserine lactone; cis-11-Methyl-2-dodecenoic acid; 2-Heptyl-4(1H)-quinolone; N-(4-Coumaroyl)-L-homoserine lactone; (4S)-4-Hydroxy-5-phosphooxypentane-2,3-dione; N-(3-Hydroxybutanoyl)-L-homoserine lactone; N-Hexanoyl-L-homoserine lactone; N-(3-Oxohexanoyl)-L-homoserine lactone; N-Octanoyl-L-homoserine lactone; N-3-Hydroxyoctanoyl-L-homoserine lactone; N-3-Oxo-dodecanoyl-L-homoserine lactone; cis-2-Dodecenoic acid; AIP-1; CSP; CSP; Blp; SHP2; SHP3; cCF10; iCF10; cAD1; iAD1; ComX pheromone; PhrA pentapeptide; PhrC pentapeptide; PhrE pentapeptide; PhrF pentapeptide; PhrG pentapeptide; PhrH pentapeptide; PhrK pentapeptide; NprX peptide; PapR peptide; AIP-2; AIP-3; AIP-4; AgrD peptide; AgrD1 peptide; GBAP; R-THMF

[Related pathways]
- Flagellar assembly
